A KEGG organism pathway
Organism: Sulfurimonas denitrificans (Prokaryotes > Bacteria > Campylobacterota > Sulfurimonas)
Projected from a reference pathway through KEGG orthologs, so not all of it need apply to this organism.

Genes
- Suden_0305: protein translocase subunit secY/sec61 alpha [K03076]
- Suden_0347: SecE subunit of protein translocation complex [K03073]
- Suden_2066: protein translocase subunit secG [K03075]
- Suden_1575: SecD export membrane protein [K03072]
- Suden_1574: protein translocase subunit secF [K03074]
- Suden_1576: protein translocase subunit yajC [K03210]
- Suden_0524: protein translocase subunit yidC [K03217]
- Suden_1043: protein translocase subunit secA [K03070; EC 7.4.2.8]
- Suden_0450: signal recognition particle subunit FFH/SRP54 (srp54) [K03106; EC 3.6.5.4]
- ffs (Suden_R0006): SRP RNA; RNA component of signal recognition particle [K01983]
- Suden_0843: signal recognition particle-docking protein FtsY [K03110]
- Suden_1795: Twin-arginine translocation protein TatA/E [K03116]
- Suden_1655: Twin-arginine translocation protein TatB [K03117]
- Suden_1656: Sec-independent protein translocase TatC [K03118]
- Suden_1114: Peptidase S26A, signal peptidase I [K03100; EC 3.4.21.89]
- Suden_2038: signal peptidase II. Aspartic peptidase. MEROPS family A08 [K03101; EC 3.4.23.36]

Name of this pathway: Protein export - Sulfurimonas denitrificans
KEGG pathway tdn03060
Class: Genetic Information Processing > Folding, sorting and degradation
